UDP-sugars interconversion

Organism: Calotropis gigantea
Source: CgiganteaCyc enzyme list, placed on PMN pathways by enzyme name (computationally predicted pathway/genome database)

Identifier: PWY-5114
Pathway class: Metabolite Interconversion; UDP-sugar Biosynthesis
Sub-pathways: UDP-α-D-galacturonate biosynthesis I (from UDP-D-glucuronate); UDP-α-D-xylose biosynthesis; UDP-β-L-arabinose biosynthesis I (from UDP-α-D-xylose); UDP-β-L-rhamnose biosynthesis
Linked pathways: UDP-α-D-galacturonate -> UDP-α-D-galacturonate biosynthesis II (from D-galacturonate); UDP-β-L-arabinopyranose -> UDP-β-L-arabinose biosynthesis II (from β-L-arabinose)
Evidence in the reference record: computational

Summary (from the reference record of this pathway):
This super-pathway shows the interconnectivity of UDP-sugars in plants. For additional details on the various sugars, see the individual subpathways.

Reaction steps:
[UDP-β-L-rhamnose biosynthesis]
1. UDP-α-D-glucose => H2O + UDP-4-dehydro-6-deoxy-α-D-glucose (EC 4.2.1.76; UDP-GLUCOSE-46-DEHYDRATASE-RXN)
   enzyme: UDP-glucose 4,6-dehydratase, encoded by CAL_G014696, CAL_G013319, CAL_G014693, CAL_G014721, CAL_G013573
2. UDP-4-dehydro-6-deoxy-α-D-glucose <=> UDP-4-dehydro-β-L-rhamnose (EC 5.1.3; RXN-18332)
   enzyme: UDP-4-dehydro-6-deoxy-alpha-D-glucose 3,5-epimerase, encoded by CAL_G014696, CAL_G013319, CAL_G014693, CAL_G014721, CAL_G006899, CAL_G013573
3. UDP-4-dehydro-β-L-rhamnose + NADPH + H+ => UDP-β-L-rhamnose + NADP+ (EC 1.1.1; RXN-10740)
   enzyme: UDP-4-keto-rhamnose-4-keto-reductase, encoded by CAL_G014696, CAL_G013319, CAL_G014693, CAL_G014721, CAL_G006899, CAL_G013573
[UDP-α-D-glucuronate biosynthesis (from UDP-glucose)]
4. UDP-α-D-glucose + H2O + 2 NAD+ => UDP-α-D-glucuronate + 2 NADH + 3 H+ (EC 1.1.1.22; UGD-RXN)
   enzyme: UDP-glucose 6-dehydrogenase, encoded by CAL_G002178, CAL_G009639, CAL_G004026, CAL_G009433
[UDP-α-D-xylose biosynthesis]
5. UDP-α-D-glucuronate + H+ => UDP-α-D-xylose + CO2 (EC 4.1.1.35; UDP-GLUCURONATE-DECARBOXYLASE-RXN)
   enzyme: UDP-xylose synthase, encoded by CAL_G000245, CAL_G015337, CAL_G012829, CAL_G011768, CAL_G012622, CAL_G004588, CAL_G008763
[UDP-D-apiose biosynthesis (from UDP-D-glucuronate)]
6. H+ + UDP-α-D-glucuronate => UDP-D-apiose + CO2 (EC 4.1.1; RXN-7770)
[UDP-α-D-galacturonate biosynthesis I (from UDP-D-glucuronate)]
7. UDP-α-D-glucuronate => UDP-α-D-galacturonate (EC 5.1.3.6; UDP-GLUCURONATE-4-EPIMERASE-RXN)
   enzyme: UDP-glucuronate 4-epimerase, encoded by CAL_G013517, CAL_G006367, CAL_G006974, CAL_G017526, CAL_G002764
[UDP-β-L-arabinose biosynthesis I (from UDP-α-D-xylose)]
8. UDP-α-D-xylose <=> UDP-β-L-arabinopyranose (EC 5.1.3.5; UDP-ARABINOSE-4-EPIMERASE-RXN)
   enzyme: UDP-xylose 4-epimerase, encoded by CAL_G016256, CAL_G005552, CAL_G010867

Genes (25): CAL_G014696, CAL_G013319, CAL_G014693, CAL_G014721, CAL_G013573, CAL_G006899, CAL_G002178, CAL_G009639, CAL_G004026, CAL_G009433, CAL_G000245, CAL_G015337, CAL_G012829, CAL_G011768, CAL_G012622, CAL_G004588, CAL_G008763, CAL_G013517, CAL_G006367, CAL_G006974, CAL_G017526, CAL_G002764, CAL_G016256, CAL_G005552, CAL_G010867
